EMBL GEMs Mycobacterium bacteremicum DSM 45578: Membrane Lipid Metabolism
Organism: Mycobacterium bacteremicum DSM 45578
39 reactions and 37 genes.
The model file names no subsystems; reactions are grouped by the subsystem or pathway that their identifiers have in BiGG, VMH, KEGG or MetaCyc, so a group may be only a fragment of its pathway.

1. Acetyl-CoA acyltransferase (hexadecanoyl-CoA), (r)
   3-Oxooctadecanoyl-CoA + CoA <-> Acetyl-CoA + Palmitoyl-CoA (n-C16:0CoA)  (cytosol)
   Genes: WP_083056150.1 or WP_083056979.1 or WP_083058422.1 or WP_083059998.1 or WP_083060188.1

2. Acetyl-CoA C-acetyltransferase, EC 2.3.1.9
   2 Acetyl-CoA <-> Acetoacetyl-CoA + CoA  (cytosol)
   Genes: WP_083056150.1 or WP_083056957.1 or WP_083056979.1 or WP_083057583.1 or WP_083057799.1 or WP_083058381.1 or WP_083058422.1 or WP_083059998.1 or WP_083060188.1 or WP_083061378.1

3. 3-ketoacyl-CoA thiolase, EC 2.3.1.9
   Acetoacetyl-CoA + CoA -> 2 Acetyl-CoA  (cytosol)
   Genes: WP_083056150.1 or WP_083059998.1 or WP_083060188.1

4. Acetyl-CoA C-acyltransferase (butanoyl-CoA) (r), EC 2.3.1.9
   Acetyl-CoA + Butanoyl-CoA <-> 3-Oxohexanoyl-CoA + CoA  (cytosol)
   Genes: WP_083056150.1 or WP_083056979.1 or WP_083058422.1 or WP_083059998.1 or WP_083060188.1 or WP_083061378.1

5. Acetyl-CoA C-acyltransferase (hexanoyl-CoA) (r), EC 2.3.1.9
   Acetyl-CoA + Hexanoyl-CoA (n-C6:0CoA) <-> 3-Oxooctanoyl-CoA + CoA  (cytosol)
   Genes: WP_083056150.1 or WP_083056979.1 or WP_083058422.1 or WP_083059998.1 or WP_083060188.1 or WP_083061378.1

6. Acetyl-CoA C-acyltransferase (octanoyl-CoA) (r), EC 2.3.1.9
   Acetyl-CoA + Octanoyl-CoA (n-C8:0CoA) <-> 3-Oxodecanoyl-CoA + CoA  (cytosol)
   Genes: WP_083056150.1 or WP_083056979.1 or WP_083058422.1 or WP_083059998.1 or WP_083060188.1 or WP_083061378.1

7. Acetyl-CoA C-acyltransferase (dodecanoyl-CoA) (r), EC 2.3.1.9
   Acetyl-CoA + Dodecanoyl-CoA (n-C12:0CoA) <-> 3-Oxotetradecanoyl-CoA + CoA  (cytosol)
   Genes: WP_083056150.1 or WP_083056979.1 or WP_083058422.1 or WP_083059998.1 or WP_083060188.1 or WP_083061378.1

8. Acetyl-CoA C-acyltransferase (tetradecanoyl-CoA) (r), EC 2.3.1.9
   Acetyl-CoA + Tetradecanoyl-CoA (n-C14:0CoA) <-> 3-Oxohexadecanoyl-CoA + CoA  (cytosol)
   Genes: WP_083056150.1 or WP_083056979.1 or WP_083058422.1 or WP_083059998.1 or WP_083060188.1 or WP_083061378.1

9. Acetyl-CoA carboxylase, EC 6.4.1.2
   Acetyl-CoA + ATP + Bicarbonate -> ADP + H+ + Malonyl-CoA + Phosphate  (cytosol)
   Genes: (WP_083057439.1 and WP_083057441.1) or (WP_083057439.1 and WP_083058191.1) or (WP_083057543.1 and WP_083060608.1)

10. Malonyl-CoA-ACP transacylase, EC 2.3.1.86
   Acyl carrier protein + Malonyl-CoA <-> CoA + Malonyl-[acyl-carrier protein]  (cytosol)
   Genes: WP_083055502.1 or WP_083055783.1

11. Beta-ketoacyl-ACP synthase, EC 2.3.1.86
   Acetyl-ACP + H+ + Malonyl-[acyl-carrier protein] -> Acyl carrier protein + Acetoacetyl-ACP + CO2  (cytosol)
   Genes: WP_083060275.1

12. Acetyl-CoA ACP transacylase, EC 2.3.1.86
   Acyl carrier protein + Acetyl-CoA <-> Acetyl-ACP + CoA  (cytosol)

13. Acyl-CoA dehydrogenase (hexadecanoyl-CoA), EC 1.3.99.3
   FAD + Palmitoyl-CoA (n-C16:0CoA) <-> FADH2 + Trans-Hexadec-2-enoyl-CoA  (cytosol)
   Genes: WP_083056116.1 or WP_083056977.1 or WP_083056981.1 or WP_083058881.1 or WP_083059535.1 or WP_083062060.1 or WP_083062328.1

14. 3-cis-2-trans-enoyl-CoA isomerase, EC 5.3.3.8
   Hexadecenoyl-CoA (n-C16:1CoA) <-> Trans-Hexadec-2-enoyl-CoA  (cytosol)
   Genes: WP_083055206.1 or WP_083055962.1 or WP_083056954.1 or WP_083057826.1 or WP_083059179.1 or WP_083060131.1 or WP_083062086.1

15. 3-hydroxyacyl-CoA dehydratase (3-hydroxyhexadecanoyl-CoA), EC 4.2.1.74
   (S)-3-Hydroxyhexadecanoyl-CoA <-> H2O + Trans-Hexadec-2-enoyl-CoA  (cytosol)
   Genes: WP_083055206.1 or WP_083055962.1 or WP_083056954.1 or WP_083057826.1 or WP_083057863.1 or WP_083059179.1 or WP_083060131.1 or WP_083061383.1 or WP_083062086.1

16. Acyl-CoA dehydrogenase (butanoyl-CoA), EC 1.3.99.3
   Butanoyl-CoA + FAD <-> Crotonoyl-CoA + FADH2  (cytosol)
   Genes: WP_083056116.1 or WP_083056977.1 or WP_083056981.1 or WP_083058881.1 or WP_083059535.1 or WP_083061031.1 or WP_083062060.1 or WP_083062328.1

17. 3-hydroxyacyl-CoA dehydratase (3-hydroxybutanoyl-CoA), EC 4.2.1.55
   (S)-3-Hydroxybutanoyl-CoA <-> Crotonoyl-CoA + H2O  (cytosol)
   Genes: WP_083055206.1 or WP_083055962.1 or WP_083056801.1 or WP_083056954.1 or WP_083057826.1 or WP_083059179.1 or WP_083060131.1 or WP_083061383.1 or WP_083062086.1

18. Acyl-CoA dehydrogenase (hexanoyl-CoA), EC 1.3.99.3
   FAD + Hexanoyl-CoA (n-C6:0CoA) <-> FADH2 + Trans-Hex-2-enoyl-CoA  (cytosol)
   Genes: WP_083056116.1 or WP_083056977.1 or WP_083056981.1 or WP_083058881.1 or WP_083059535.1 or WP_083061031.1 or WP_083062060.1 or WP_083062328.1

19. 3-hydroxyacyl-CoA dehydratase (3-hydroxyhexanoyl-CoA), EC 4.2.1.74
   (S)-3-Hydroxyhexanoyl-CoA <-> H2O + Trans-Hex-2-enoyl-CoA  (cytosol)
   Genes: WP_083055206.1 or WP_083055962.1 or WP_083056954.1 or WP_083057826.1 or WP_083057863.1 or WP_083059179.1 or WP_083060131.1 or WP_083061383.1 or WP_083062086.1

20. Acyl-CoA dehydrogenase (octanoyl-CoA), EC 1.3.99.3
   FAD + Octanoyl-CoA (n-C8:0CoA) <-> FADH2 + Trans-Oct-2-enoyl-CoA  (cytosol)
   Genes: WP_083056116.1 or WP_083056977.1 or WP_083056981.1 or WP_083058881.1 or WP_083059535.1 or WP_083062060.1 or WP_083062328.1

21. 3-hydroxyacyl-CoA dehydratase (3-hydroxyoctanoyl-CoA), EC 4.2.1.74
   (S)-3-Hydroxyoctanoyl-CoA <-> H2O + Trans-Oct-2-enoyl-CoA  (cytosol)
   Genes: WP_083055206.1 or WP_083055962.1 or WP_083056954.1 or WP_083057826.1 or WP_083057863.1 or WP_083059179.1 or WP_083060131.1 or WP_083061383.1 or WP_083062086.1

22. Acyl-CoA dehydrogenase (dodecanoyl-CoA), EC 1.3.99.3
   Dodecanoyl-CoA (n-C12:0CoA) + FAD -> Trans-Dodec-2-enoyl-CoA + FADH2  (cytosol)
   Genes: WP_083056116.1 or WP_083056977.1 or WP_083056981.1 or WP_083058881.1 or WP_083059535.1 or WP_083062060.1 or WP_083062328.1

23. 3-hydroxyacyl-CoA dehydratase (3-hydroxydodecanoyl-CoA), EC 4.2.1.74
   (S)-3-Hydroxydodecanoyl-CoA <-> Trans-Dodec-2-enoyl-CoA + H2O  (cytosol)
   Genes: WP_083055206.1 or WP_083055962.1 or WP_083056954.1 or WP_083057826.1 or WP_083059179.1 or WP_083060131.1 or WP_083061383.1 or WP_083062086.1

24. Acyl-CoA dehydrogenase (tetradecanoyl-CoA), EC 1.3.99.3
   FAD + Tetradecanoyl-CoA (n-C14:0CoA) <-> FADH2 + Trans-Tetradec-2-enoyl-CoA  (cytosol)
   Genes: WP_083056116.1 or WP_083056977.1 or WP_083056981.1 or WP_083058881.1 or WP_083059535.1 or WP_083062060.1 or WP_083062328.1

25. 3-cis-2-trans-enoyl-CoA isomerase, EC 5.3.3.8
   Tetradecenoyl-CoA (n-C14:1CoA) <-> Trans-Tetradec-2-enoyl-CoA  (cytosol)
   Genes: WP_083055206.1 or WP_083055962.1 or WP_083056954.1 or WP_083057826.1 or WP_083059179.1 or WP_083060131.1 or WP_083062086.1

26. 3-hydroxyacyl-CoA dehydratase (3-hydroxytetradecanoyl-CoA), EC 4.2.1.74
   (S)-3-Hydroxytetradecanoyl-CoA <-> H2O + Trans-Tetradec-2-enoyl-CoA  (cytosol)
   Genes: WP_083055206.1 or WP_083055962.1 or WP_083056954.1 or WP_083057826.1 or WP_083057863.1 or WP_083059179.1 or WP_083060131.1 or WP_083061383.1 or WP_083062086.1

27. Acyl-CoA dehydrogenase (octadecanoyl-CoA)
   FAD + Stearoyl-CoA (n-C18:0CoA) <-> FADH2 + Trans-Octadec-2-enoyl-CoA  (cytosol)
   Genes: WP_083056116.1 or WP_083056977.1 or WP_083056981.1 or WP_083058881.1 or WP_083059535.1 or WP_083062060.1 or WP_083062328.1

28. 3-cis-2-trans-enoyl-CoA isomerase, EC 5.3.3.8
   Octadecenoyl-CoA (n-C18:1CoA) <-> Trans-Octadec-2-enoyl-CoA  (cytosol)
   Genes: WP_083055206.1 or WP_083055962.1 or WP_083056954.1 or WP_083057826.1 or WP_083059179.1 or WP_083060131.1 or WP_083062086.1

29. 3-hydroxyacyl-CoA dehydratase (3-hydroxyoctadecanoyl-CoA), EC 4.2.1.134
   (S)-3-Hydroxyoctadecanoyl-CoA <-> H2O + Trans-Octadec-2-enoyl-CoA  (cytosol)
   Genes: WP_083055206.1 or WP_083055962.1 or WP_083056954.1 or WP_083057826.1 or WP_083059179.1 or WP_083060131.1 or WP_083062086.1

30. 3-hydroxyacyl-CoA dehydratase (3-hydroxydecanoyl-CoA), EC 4.2.1.74
   (S)-3-Hydroxydecanoyl-CoA <-> Trans-Dec-2-enoyl-CoA + H2O  (cytosol)
   Genes: WP_083055206.1 or WP_083055962.1 or WP_083056954.1 or WP_083057826.1 or WP_083057863.1 or WP_083059179.1 or WP_083060131.1 or WP_083061383.1 or WP_083062086.1

31. Acyl-CoA dehydrogenase (decanoyl-CoA), EC 1.3.99.3
   Decanoyl-CoA (n-C10:0CoA) + FAD <-> Trans-Dec-2-enoyl-CoA + FADH2  (cytosol)
   Genes: WP_083056116.1 or WP_083056977.1 or WP_083056981.1 or WP_083058881.1 or WP_083059535.1 or WP_083062060.1 or WP_083062328.1

32. 3-hydroxyacyl-CoA dehydrogenase (acetoacetyl-CoA), EC 1.1.1.35
   (S)-3-Hydroxybutanoyl-CoA + NAD+ -> Acetoacetyl-CoA + H+ + NADH  (cytosol)
   Genes: WP_083059011.1

33. 3-hydroxyacyl-CoA dehydrogenase (3-oxohexanoyl-CoA), EC 1.1.1.35
   (S)-3-Hydroxyhexanoyl-CoA + NAD+ -> 3-Oxohexanoyl-CoA + H+ + NADH  (cytosol)
   Genes: WP_083059011.1

34. 3-hydroxyacyl-CoA dehydrogenase (3-oxooctanoyl-CoA), EC 1.1.1.35
   (S)-3-Hydroxyoctanoyl-CoA + NAD+ -> 3-Oxooctanoyl-CoA + H+ + NADH  (cytosol)
   Genes: WP_083059011.1

35. 3-hydroxyacyl-CoA dehydrogenase (3-oxodecanoyl-CoA), EC 1.1.1.35
   (S)-3-Hydroxydecanoyl-CoA + NAD+ -> 3-Oxodecanoyl-CoA + H+ + NADH  (cytosol)
   Genes: WP_083059011.1

36. 3-hydroxyacyl-CoA dehydrogenase (3-oxododecanoyl-CoA), EC 1.1.1.35
   (S)-3-Hydroxydodecanoyl-CoA + NAD+ -> 3-Oxododecanoyl-CoA + H+ + NADH  (cytosol)
   Genes: WP_083059011.1

37. Acetyl-CoA C-acyltransferase (decanoyl-CoA) (r), EC 2.3.1.9
   3-Oxododecanoyl-CoA + CoA -> Acetyl-CoA + Decanoyl-CoA (n-C10:0CoA)  (cytosol)
   Genes: WP_083056150.1 or WP_083056979.1 or WP_083058422.1 or WP_083059998.1 or WP_083060188.1 or WP_083061378.1

38. 3-hydroxyacyl-CoA dehydrogenase (3-oxotetradecanoyl-CoA), EC 1.1.1.35
   (S)-3-Hydroxytetradecanoyl-CoA + NAD+ -> 3-Oxotetradecanoyl-CoA + H+ + NADH  (cytosol)
   Genes: WP_083059011.1

39. 3-hydroxyacyl-CoA dehydrogenase (3-oxohexadecanoyl-CoA), EC 1.1.1.35
   (S)-3-Hydroxyhexadecanoyl-CoA + NAD+ -> 3-Oxohexadecanoyl-CoA + H+ + NADH  (cytosol)
   Genes: WP_083059011.1

Genes: WP_083056150.1, WP_083056957.1, WP_083056979.1, WP_083057583.1, WP_083057799.1, WP_083058381.1, WP_083058422.1, WP_083059998.1, WP_083060188.1, WP_083061378.1, WP_083057439.1, WP_083057441.1, WP_083058191.1, WP_083057543.1, WP_083060608.1, WP_083056116.1, WP_083056977.1, WP_083056981.1, WP_083058881.1, WP_083059535.1, WP_083061031.1, WP_083062060.1, WP_083062328.1, WP_083055206.1, WP_083055962.1, WP_083056954.1, WP_083057826.1, WP_083059179.1, WP_083060131.1, WP_083062086.1, WP_083056801.1, WP_083061383.1, WP_083057863.1, WP_083059011.1, WP_083060275.1, WP_083055502.1, WP_083055783.1